2763659.3 (emmamglass/ProbioticsAndWomensHealth): Chlorocyclohexane and chlorobenzene degradation
Organism: Fumia xinanensis
6 reactions and 2 genes.
The model file names no subsystems; reactions are grouped by the subsystem or pathway that their identifiers have in BiGG, VMH, KEGG or MetaCyc, so a group may be only a fragment of its pathway.
The model names genes by KEGG entries, such as bcir:C2I06_20200. These are probably homologs, not this organism's own genes.

1. Chloroacetic acid halidohydrolase (rxn03599_c), EC 3.8.1.2, 3.8.1.3
   H2O + Chloroacetic acid ⇌ Cl- + Glycolate + H+  (cytosol)
   Genes: bcir:C2I06_20200

2. 4-carboxymethylenebut-2-en-4-olide lactonohydrolase (rxn38509_c), EC 3.1.1.45
   trans-4-Carboxymethylenebut-2-en-4-olide + H2O ⇌ Maleylacetate + H+  (cytosol)
   Genes: llu:AKJ09_01258

3. 4-Carboxymethylenebut-2-en-4-olide lactonohydrolase (rxn38059_c), EC 3.1.1.45
   4-Carboxymethylenebut-2-en-4-olide + H2O ⇌ H+ + Maleylacetate  (cytosol)
   Genes: llu:AKJ09_01258

4. 4-carboxymethylenebut-2-en-4-olide lactonohydrolase (rxn04650_c), EC 3.1.1.45
   2,5-Dichloro-carboxymethylenebut-2-en-4-olide + H2O → 2,5-Dichloro-4-oxohex-2-enedioate + H+  (cytosol)
   Genes: llu:AKJ09_01258

5. 2,3,5-trichlorodienelactone lactonohydrolase (rxn15998_c), EC 3.1.1.45
   2,3,5-Trichlorodienelactone + H2O → 2,3,5-Trichloromaleylacetate + H+  (cytosol)
   Genes: llu:AKJ09_01258

6. Protoanemonin lactonohydrolase (rxn03800_c), EC 3.1.1.45
   Protoanemonin + H2O ⇌ cis-Acetylacrylate + H+  (cytosol)
   Genes: llu:AKJ09_01258

Genes: bcir:C2I06_20200, llu:AKJ09_01258